A KEGG organism pathway
Organism: Flavobacterium oryzagri (Prokaryotes > Bacteria > Bacteroidota > Flavobacterium)
Derived from the reference map by orthology, which does not show that the pathway is active here.
Only part of this genome's gene assignments is listed here.

[Reactions]
* D-erythro-3-Methylmalate <=> 2-Oxobutanoate. 2-Oxobutanoate + CO2 + NADH + H+ <=> D-erythro-3-Methylmalate + NAD+ (R00994, EC 1.1.1.85). Catalysed by 3-isopropylmalate dehydrogenase: leuB (SCB73_08330).
* Itaconate <=> Itaconyl-CoA. ATP + Itaconate + CoA <=> ADP + Orthophosphate + Itaconyl-CoA (R02404, EC 6.2.1.5). Catalysed by succinyl-CoA synthetase alpha subunit: sucD (SCB73_17010); succinyl-CoA synthetase beta subunit: sucC (SCB73_12385).

Name of this pathway: C5-Branched dibasic acid metabolism - Flavobacterium oryzagri
KEGG pathway flk00660
Class: Metabolism > Carbohydrate metabolism
